Selenocysteinyl-tRNA(Sec) biosynthesis in Tepidibacter thalassicus DSM 15285

Class: Aminoacyl-tRNA biosynthesis. Proteins placed by automatic annotation (unreviewed entries).

Sub-pathway: L-seryl-tRNA(Sec) from L-serine and tRNA(Sec)
Step 1 of 1: serine--tRNA ligase (EC 6.1.1.11). Genes: serS (SAMN02744040_01516, A0A1M5RV44)
  tRNA(Ser) + L-serine + ATP = L-seryl-tRNA(Ser) + AMP + diphosphate + H(+) [RHEA:12292]
  tRNA(Sec) + L-serine + ATP = L-seryl-tRNA(Sec) + AMP + diphosphate + H(+) [RHEA:42580]

Sub-pathway: selenocysteinyl-tRNA(Sec) from L-seryl-tRNA(Sec) (bacterial route)
Step 1 of 1: L-seryl-tRNA(Sec) selenium transferase (EC 2.9.1.1). Genes: selA (SAMN02744040_00037, A0A1M5NH07)
  L-seryl-tRNA(Sec) + selenophosphate + H(+) = L-selenocysteinyl-tRNA(Sec) + phosphate [RHEA:22728]
